A KEGG organism pathway
Organism: Hydrogenophaga taeniospiralis (Prokaryotes > Bacteria > Betaproteobacteria > Hydrogenophaga)
Projected from a reference pathway through KEGG orthologs, so not all of it need apply to this organism.

## Reactions
* Geranylgeranyl diphosphate => Prephytoene diphosphate. 2 Geranylgeranyl diphosphate <=> Diphosphate + Prephytoene diphosphate (R02065, EC 2.5.1.32). Catalysed by 15-cis-phytoene synthase: hpnD (KI616_10775).
* Prephytoene diphosphate => 15-cis-Phytoene. Prephytoene diphosphate <=> Diphosphate + 15-cis-Phytoene (R04218, EC 2.5.1.32). Catalysed by 15-cis-phytoene synthase: hpnD.
* Prephytoene diphosphate => 15-cis-Phytoene. Prephytoene diphosphate <=> all-trans-Phytoene + Diphosphate (R07270, EC 2.5.1.32). Catalysed by 15-cis-phytoene synthase: hpnD.

The pathway described above: Carotenoid biosynthesis - Hydrogenophaga taeniospiralis
KEGG pathway htn00906
Class: Metabolism > Metabolism of terpenoids and polyketides
